Organism: Paludibacter propionicigenes WB4. Proteins placed by automatic annotation (unreviewed entries).

Other members. Genes: Palpr_1430 (E4T4D2), Palpr_1432 (E4T4D4)

Pathway: Fe-Mo cofactor biosynthesis (cofactor biosynthesis) in Paludibacter propionicigenes WB4.
